One subsystem of AGORA2 Carnobacterium maltaricum ATCC 35586, a genome-scale metabolic model of Carnobacterium maltaricum ATCC 35586, version 2.01: 8 reactions and 4 genes.
Reactions are grouped by the subsystem they have in other AGORA2 strains.

reaction | equation | compartment | EC | gene rule | PMID
acetyl-CoA C-acyltransferase (butanoyl-CoA) (r) | Acetyl-CoA + Butanoyl-CoA ⇌ 3-Oxohexanoyl-CoA + CoA | cytoplasm | 2.3.1.16 | KQG_RS0109710 or KQG_RS0109710 | -
acetyl-CoA C-acyltransferase (hexanoyl-CoA) (r) | Acetyl-CoA + Hexanoyl-CoA (n-C6:0CoA) ⇌ 3-Oxooctanoyl-CoA + CoA | cytoplasm | 2.3.1.16 | KQG_RS0109710 | -
acetyl-CoA C-acyltransferase (octanoyl-CoA) (r) | Acetyl-CoA + Octanoyl-CoA (n-C8:0CoA) ⇌ 3-Oxodecanoyl-CoA + CoA | cytoplasm | 2.3.1.16 | KQG_RS0109710 | -
acetyl-CoA C-acyltransferase (decanoyl-CoA) (r) | Acetyl-CoA + Decanoyl-CoA (n-C10:0CoA) ⇌ 3-Oxododecanoyl-CoA + CoA | cytoplasm | 2.3.1.16 | KQG_RS0109710 | -
acetyl-CoA C-acyltransferase (dodecanoyl-CoA) (r) | Acetyl-CoA + Dodecanoyl-CoA (n-C12:0CoA) ⇌ 3-Oxotetradecanoyl-CoA + CoA | cytoplasm | 2.3.1.16 | KQG_RS0109710 | -
acetyl-CoA C-acyltransferase (tetradecanoyl-CoA) (r) | Acetyl-CoA + Tetradecanoyl-CoA (n-C14:0CoA) ⇌ 3-oxopalmitoyl-CoA(4-) + CoA | cytoplasm | 2.3.1.16 | KQG_RS0109710 | -
Acetyl Coenzyme A Acp Transacylase | acyl carrier protein + Acetyl-CoA ⇌ Acetyl-ACP + CoA | cytoplasm | 2.3.1.38 | KQG_RS0112195 and KQG_RS0112170 | -
Malonyl Coenzyme A-Acp Transacylase | acyl carrier protein + Malonyl-CoA ⇌ CoA + Malonyl-[acyl-carrier protein] | cytoplasm | 2.3.1.85 | KQG_RS0112185 | -

Subsystem: Fatty acid oxidation